EMBL GEMs Nocardia nova SH22a: Fatty Acid Degradation
Organism: Nocardia nova SH22a
3 reactions and 10 genes.
The model file names no subsystems; reactions are grouped by the subsystem or pathway that their identifiers have in BiGG, VMH, KEGG or MetaCyc, so a group may be only a fragment of its pathway.

1. Acyl-CoA dehydrogenase (butanoyl-CoA), EC 1.3.99.2
   Crotonoyl-CoA + H+ + NADH => Butanoyl-CoA + NAD+  (cytosol)
   Genes: WP_025346605.1 or WP_025347491.1 or WP_025349311.1 or WP_025349395.1 or WP_025352922.1

2. Acyl-CoA dehydrogenase (hexanoyl-CoA), EC 1.3.1.44
   H+ + Trans-Hex-2-enoyl-CoA + NADH => Hexanoyl-CoA (n-C6:0CoA) + NAD+  (cytosol)
   Genes: WP_025346605.1 or WP_025347491.1 or WP_025349395.1

3. Fatty acid  CoA ligase  tetradecanoate
   ATP + CoA + Tetradecanoate (n-C14:0) => AMP + Diphosphate + Tetradecanoyl-CoA (n-C14:0CoA)  (cytosol)
   Genes: WP_025348029.1 or WP_025350064.1 or WP_025350935.1 or WP_025353574.1 or WP_081769235.1

Genes: WP_025346605.1, WP_025347491.1, WP_025349311.1, WP_025349395.1, WP_025352922.1, WP_025348029.1, WP_025350064.1, WP_025350935.1, WP_025353574.1, WP_081769235.1